Riboflavin biosynthesis in Aspergillus arachidicola

Class: Cofactor biosynthesis. Proteins placed by automatic annotation (unreviewed entries).

Sub-pathway: riboflavin from 2-hydroxy-3-oxobutyl phosphate and 5-amino-6-(D-ribitylamino)uracil
Step 1 of 2: 6,7-dimethyl-8-ribityllumazine synthase (EC 2.5.1.78). Genes: AARAC_003230 (A0A2G7G9S5)
  (2S)-2-hydroxy-3-oxobutyl phosphate + 5-amino-6-(D-ribitylamino)uracil = 6,7-dimethyl-8-(1-D-ribityl)lumazine + phosphate + 2 H2O + H(+) [RHEA:26152]

Not placed at a step:
Other members. Genes: AARAC_007908 (A0A2G7FKR7)
